Organism: Flavobacterium cheniae. Proteins placed by automatic annotation (unreviewed entries).

Member: tRNA-guanosine(34) preQ1 transglycosylase (EC 2.4.2.29). Genes: tgt (IP97_02280, A0A562KC21)
  7-aminomethyl-7-carbaguanine + guanosine(34) in tRNA = 7-aminomethyl-7-carbaguanosine(34) in tRNA + guanine [RHEA:24104]
Member: S-adenosylmethionine:tRNA ribosyltransferase-isomerase (EC 2.4.99.17). Genes: queA (IP97_01640, A0A562KFB5)
  7-aminomethyl-7-carbaguanosine(34) in tRNA + S-adenosyl-L-methionine = epoxyqueuosine(34) in tRNA + adenine + L-methionine + 2 H(+) [RHEA:32155]
Member: epoxyqueuosine reductase (EC 1.17.99.6). Genes: queG (IP97_00850, A0A562KM59)
  epoxyqueuosine(34) in tRNA + AH2 = queuosine(34) in tRNA + A + H2O [RHEA:32159]

Pathway: tRNA-queuosine biosynthesis (trna modification) in Flavobacterium cheniae.
